phytochelatins biosynthesis

Organism: Quercus suber
Source: CorkoakCyc enzyme list, placed on PMN pathways by enzyme name (computationally predicted pathway/genome database)

Reactions in order:
1. a phytochelatin + glutathione => a phytochelatin + glycine (EC 2.3.2.15; 2.3.2.15-RXN)
   enzyme: phytochelatin synthase, encoded by LOC112010419, LOC111996668, LOC112031602, LOC112031627, LOC112031640

Genes (5): LOC112010419, LOC111996668, LOC112031602, LOC112031627, LOC112031640

Identifier: PWY-6745
Synonyms: biosynthesis of heavy metal-binding ligands
Pathway class: Detoxification
Evidence in the reference record: computational

Summary (from the reference record of this pathway):
Phytochelatins are oligomers of glutathione that function as metal chelators and are vital for heavy metal detoxification by organisms [PMID 19224399]. They are widely distributed among living organisms including fungi, algae, nematodes and higher plants. Phytochelatins are formed by the action of the enzyme phytochelatin synthase [PMID 21369921]. The enzyme mechanism has been studied in detail and it appears that the substrate is glutathione molecules with blocked thiol groups. Increase in the amount of heavy metals leads to glutathione being blocked, which in turn results in increased phytochelatin synthase activity in the cells [PMID 19067014, 19017114]. In higher plants the phytochelatins are transported to the vacuoles for the sequestering of metal ions away from proteins in the cytosol.
